MapMan bin: Phytohormone action > strigolactone > biosynthesis > monooxygenase (MAX1)
Species: Coffea canephora
Database: MapMan bin assignment (PLAZA 5.0)
Identifier: 11.9.1.4
Parent bin: Phytohormone action > strigolactone > biosynthesis

Genes assigned to this bin (1):
- Cc08_g10820
